Pathway: Tryptophan metabolism - Tenacibaculum todarodis
KEGG pathway ten00380
Organism: Tenacibaculum todarodis (Prokaryotes > Bacteria > Bacteroidota > Tenacibaculum)
Genes are placed on KEGG's reference pathway by orthology. The organism may not use every step.
Only part of this genome's gene assignments is listed here.
Class: Metabolism > Amino acid metabolism

Tryptophan metabolism, tryptophan => kynurenine => 2-aminomuconate (module M00038, complete in this genome)
Step 1: L-Tryptophan => L-Formylkynurenine. L-Tryptophan + Oxygen <=> L-Formylkynurenine (R00678, EC 1.13.11.11). Catalysed by tryptophan 2,3-dioxygenase: LPB136_09995.
Step 2: L-Formylkynurenine => L-Kynurenine. L-Formylkynurenine + H2O <=> Formate + L-Kynurenine (R01959, EC 3.5.1.9). Catalysed by arylformamidase: LPB136_08100.
Step 3: L-Kynurenine => 3-Hydroxy-L-kynurenine. L-Kynurenine + Oxygen + NADPH + H+ <=> 3-Hydroxy-L-kynurenine + NADP+ + H2O (R01960, EC 1.14.13.9). Catalysed by kynurenine 3-monooxygenase: LPB136_00545.
Step 4: 3-Hydroxy-L-kynurenine => 3-Hydroxyanthranilate. 3-Hydroxy-L-kynurenine + H2O <=> 3-Hydroxyanthranilate + L-Alanine (R02668, EC 3.7.1.3). Catalysed by kynureninase: LPB136_00540.
Step 5: 3-Hydroxyanthranilate => 2-Amino-3-carboxymuconate semialdehyde. 3-Hydroxyanthranilate + Oxygen <=> 2-Amino-3-carboxymuconate semialdehyde (R02665, EC 1.13.11.6). Catalysed by 3-hydroxyanthranilate 3,4-dioxygenase: LPB136_00585.
Step 6: 2-Amino-3-carboxymuconate semialdehyde => 2-Aminomuconate semialdehyde. 2-Amino-3-carboxymuconate semialdehyde <=> 2-Aminomuconate semialdehyde + CO2 (R04323, EC 4.1.1.45). Catalysed by aminocarboxymuconate-semialdehyde decarboxylase: LPB136_00590.
Step 7: 2-Aminomuconate semialdehyde => 2-Aminomuconate. 2-Aminomuconate semialdehyde + NAD+ + H2O <=> 2-Aminomuconate + H+ + NADH (R03889, EC 1.2.1.32). Catalysed by aminomuconate-semialdehyde/2-hydroxymuconate-6-semialdehyde dehydrogenase: LPB136_00565.

Further reactions
* 3-Hydroxyanthranilate => Cinnavalininate. 2 3-Hydroxyanthranilate + 4 Oxygen <=> Cinnavalininate + 2 Superoxide + 2 Hydrogen peroxide + 2 H+ (R02670, EC 1.11.1.21). Catalysed by catalase-peroxidase: LPB136_00810.
* Indole-3-acetaldehyde => Indole-3-acetate. Indole-3-acetaldehyde + NAD+ + H2O <=> Indole-3-acetate + NADH + H+ (R02678, EC 1.2.1.3). Catalysed by aldehyde dehydrogenase (NAD+): LPB136_07800.
* (Indol-3-yl)acetamide => Indole-3-acetate. (Indol-3-yl)acetamide + H2O <=> Indole-3-acetate + Ammonia (R03096, EC 3.5.1.4). Catalysed by amidase: LPB136_02335.
* 3-Indoleacetonitrile => Indole-3-acetate. 3-Indoleacetonitrile + 2 H2O <=> Indole-3-acetate + Ammonia (R03093, EC 3.5.5.1). Catalysed by nitrilase: LPB136_08275.
* L-Formylkynurenine => Formylanthranilate. L-Formylkynurenine + H2O <=> Formylanthranilate + L-Alanine (R03936, EC 3.7.1.3). Catalysed by kynureninase: LPB136_00540.
* Formylanthranilate => Anthranilate. Formylanthranilate + H2O <=> Formate + Anthranilate (R00988, EC 3.5.1.9). Catalysed by arylformamidase: LPB136_08100.
* L-Kynurenine => Anthranilate. L-Kynurenine + H2O <=> Anthranilate + L-Alanine (R00987, EC 3.7.1.3). Catalysed by kynureninase: LPB136_00540.
* 2-Oxoadipate => Glutaryl-CoA. 2-Oxoadipate + CoA + NAD+ <=> Glutaryl-CoA + CO2 + NADH + H+ (R01933, EC 1.2.1.-). Catalysed by dihydrolipoyl dehydrogenase: LPB136_05270, LPB136_08400; 2-oxoglutarate dehydrogenase E2 component (dihydrolipoamide succinyltransferase): LPB136_06275, LPB136_09865.
* Glutaryl-CoA => Crotonoyl-CoA. Glutaryl-CoA + Electron-transferring flavoprotein <=> Crotonoyl-CoA + Reduced electron-transferring flavoprotein + CO2 (R02488, EC 1.3.8.6). Catalysed by glutaryl-CoA dehydrogenase: LPB136_11025.
* Acetoacetyl-CoA => Acetyl-CoA. 2 Acetyl-CoA <=> CoA + Acetoacetyl-CoA (R00238, EC 2.3.1.9). Catalysed by acetyl-CoA C-acetyltransferase: LPB136_01365.
* 2-Aminomuconate => gamma-Oxalocrotonate. 2-Aminomuconate + H2O <=> gamma-Oxalocrotonate + Ammonia (R03887, EC 3.5.99.5). Catalysed by 2-aminomuconate deaminase: LPB136_00555.
* 5-Hydroxy-N-formylkynurenine => 5-Hydroxykynurenine. 5-Hydroxy-N-formylkynurenine + H2O <=> 5-Hydroxykynurenine + Formate (R04911, EC 3.5.1.9). Catalysed by arylformamidase: LPB136_08100.
* 5-Hydroxyindoleacetaldehyde => 5-Hydroxyindoleacetate. 5-Hydroxyindoleacetaldehyde + NAD+ + H2O <=> 5-Hydroxyindoleacetate + H+ + NADH (R04903, EC 1.2.1.3). Catalysed by aldehyde dehydrogenase (NAD+): LPB136_07800.

Modules complete in this genome
* Tryptophan metabolism, tryptophan => kynurenine => 2-aminomuconate (M00038)
* NAD biosynthesis, tryptophan => quinolinate => NAD (M00912)
